Pathway: Butanoate metabolism - Dialister pneumosintes
KEGG pathway dpn00650
Organism: Dialister pneumosintes (Prokaryotes > Bacteria > other Bacillota > Dialister)
Genes are placed on KEGG's reference pathway by orthology. The organism may not use every step.
Class: Metabolism > Carbohydrate metabolism

[Reactions]
* Pyruvate => Acetyl-CoA. 2 Reduced ferredoxin + Acetyl-CoA + CO2 + 2 H+ <=> 2 Oxidized ferredoxin + Pyruvate + CoA (R01196, EC 1.2.7.1). Catalysed by pyruvate-ferredoxin/flavodoxin oxidoreductase: BCB69_00600.
* Glutaconyl-1-CoA => Crotonoyl-CoA. Glutaconyl-1-CoA <=> Crotonoyl-CoA + CO2 (R03028, EC 1.3.8.6, 7.2.4.5). Catalysed by glutaconyl-CoA/methylmalonyl-CoA decarboxylase subunit gamma: BCB69_01035.
